Organism: Gallus gallus

Inferred computationally, by protein orthology, from the curated human pathway; names of forms and residue numbers follow that pathway's proteins.

Steps (the source gives no order):

Step 1. MSRA reduces L-methyl-(S)-S-oxide to L-Methionine
Inputs: S-MetO + TXN
Outputs: 2xHC-TXN + L-Met
Compartment: cytosol
Catalyst: MSRA, peptide-methionine (S)-S-oxide reductase activity (EC 1.8.4.11)
Where:
  S-MetO = L-methionine (S)-S-oxide
  2xHC-TXN: with L-cystine (cross-link) at 32
  L-Met = L-methionine zwitterion
References, PMID: 17922679, 21909460, 18302927, 7017726, 20888813, 11795868, 10452521, 18588875

Step 2. PCMT1 transfers CH3 from AdoMet to isoAsp to form MetAsp
Inputs: SAM + isoAsp
Outputs: SAH + MetAsp
Compartment: cytosol
Catalyst: PCMT1, protein-L-isoaspartate (D-aspartate) O-methyltransferase activity (EC 2.1.1.77)
Where:
  SAM = S-adenosyl-L-methionine zwitterion
  isoAsp = L-beta-isoaspartate residue
  SAH = S-adenosyl-L-homocysteine zwitterion
  MetAsp = N-methyl-D-aspartic acid
References, PMID: 7592526, 3624258, 3941079, 9482793, 1556110, 3571226, 3365422

Step 3. MRSBs reduce L-methyl-(R)-S-oxide to L-methionine
Inputs: TXN + R-MetO
Outputs: 2xHC-TXN + L-Met
Compartment: cytosol
Catalyst: MSRBs, peptide-methionine (R)-S-oxide reductase activity (EC 1.8.4.12)
Where:
  R-MetO = L-methionine (R)-S-oxide
  MSRBs = any of MSRB1, MSRB3
References, PMID: 10567350, 17922679, 12220640, 19406207, 15249228, 11677230, 10375640

Participating genes (5): MSRA, MSRB1, MSRB3, PCMT1, TXN

Pathway: Protein repair
Reactome R-GGA-5676934; GO: protein repair (GO:0030091)

Parent pathway: Metabolism of proteins

References, PMID: 18557976, 18302927, 7017726, 8986759, 11327324, 1910456, 23648414, 22649613, 15680232